PAOs oxidise polyamines to amines

Organism: Drosophila melanogaster
Source: Reactome R-DME-141334; GO: xenobiotic metabolic process (GO:0006805)

Inferred computationally, by protein orthology, from the curated human pathway; names of forms and residue numbers follow that pathway's proteins.

Evidence (PubMed): 6206782, 11468017

Part of: Amine Oxidase reactions

Steps (the source gives no order):

1. PAOX:FAD oxidises NASPN to SPM
H2O + NASPN + O2 -> SPM + 3AAPNAL + H2O2
Takes place in: peroxisomal matrix
Catalyst: PAOX:FAD, N(1)-acetylpolyamine oxidase activity (EC 1.5.3.13)
Where:
  NASPN = N(1)-acetylsperminium(3+)
  SPM = spermidine(3+)
  3AAPNAL = 3-acetamidopropanal
  PAOX:FAD = complex of PAOX (CG8032), FAD(3-)
Evidence (PubMed): 12477380

2. SMOX-3 oxidises SPN to SPM
SPN + H2O + O2 -> SPM + 3APAL + H2O2
Takes place in: peroxisomal matrix
Catalyst: Homologues of SMOX-3 [cytosol], spermine oxidase activity (EC 1.5.3.16)
Where:
  SPN = spermine(4+)
  3APAL = 3-ammoniopropanal
  Homologues of SMOX-3 = any of SMOX-3 (CG7737), SMOX-3 (CG10561), SMOX-3 (CG5653), SMOX-3 (CG7460), SMOX-3 (CG6034)
Evidence (PubMed): 12727196, 11454677, 12141946

3. PAO:FAD oxidises NASPM to PTCN
H2O + NASPM + O2 -> PTCN + 3AAPNAL + H2O2
Takes place in: peroxisomal matrix
Catalyst: PAOX:FAD, N(1)-acetylpolyamine oxidase activity (EC 1.5.3.13)
Where:
  NASPM = N(1)-acetylspermidinium(2+)
  PTCN = 1,4-butanediammonium
Evidence (PubMed): 12477380

Genes (6): CG10561, CG5653, CG6034, CG7460, CG7737, CG8032